Riboflavin biosynthesis in Gigaspora rosea

Class: Cofactor biosynthesis. Proteins placed by automatic annotation (unreviewed entries).

Sub-pathway: 2-hydroxy-3-oxobutyl phosphate from D-ribulose 5-phosphate
Step 1 of 1: 3,4-dihydroxy-2-butanone-4-phosphate synthase (EC 4.1.99.12). Genes: C2G38_1967454 (A0A397V8C2)
  D-ribulose 5-phosphate = (2S)-2-hydroxy-3-oxobutyl phosphate + formate + H(+) [RHEA:18457]

Sub-pathway: riboflavin from 2-hydroxy-3-oxobutyl phosphate and 5-amino-6-(D-ribitylamino)uracil
Step 1 of 2: 6,7-dimethyl-8-ribityllumazine synthase (EC 2.5.1.78). Genes: C2G38_2202216 (A0A397UNT8)
  (2S)-2-hydroxy-3-oxobutyl phosphate + 5-amino-6-(D-ribitylamino)uracil = 6,7-dimethyl-8-(1-D-ribityl)lumazine + phosphate + 2 H2O + H(+) [RHEA:26152]

Not placed at a step:
Member: 2,5-diamino-6-(ribosylamino)-4(3H)-pyrimidinone 5'-phosphate reductase (EC 1.1.1.302). Genes: C2G38_1998802 (A0A397VT51)
  2,5-diamino-6-(1-D-ribitylamino)pyrimidin-4(3H)-one 5'-phosphate + NAD(+) = 2,5-diamino-6-(1-D-ribosylamino)pyrimidin-4(3H)-one 5'-phosphate + NADH + H(+) [RHEA:27274]
  2,5-diamino-6-(1-D-ribitylamino)pyrimidin-4(3H)-one 5'-phosphate + NADP(+) = 2,5-diamino-6-(1-D-ribosylamino)pyrimidin-4(3H)-one 5'-phosphate + NADPH + H(+) [RHEA:27278]
